Organism: Streptosporangium roseum DSM 43021, genome GCF_000024865.1 (Actinomycetota); 7 of 7 orthologous groups of one pathway present.

- SsuD, Pyrimidine monooxygenase RutA (COG2141; EC 1.14.99.46): SROS_RS00420 (WP_012886888.1, 313 aa), SROS_RS01590 (WP_012887117.1, 314 aa), SROS_RS03935 (WP_012887579.1, 349 aa), SROS_RS07365 (WP_012888271.1, 323 aa), SROS_RS09520 (WP_012888703.1, 293 aa), SROS_RS09525 (WP_012888704.1, 416 aa), SROS_RS09535 (WP_012888706.1, 274 aa), SROS_RS09610 (WP_012888720.1, 273 aa), SROS_RS09755 (WP_012888750.1, 352 aa), SROS_RS10160 (WP_012888833.1, 355 aa), SROS_RS12205 (WP_012889238.1, 304 aa), SROS_RS12695 (WP_012889335.1, 296 aa), SROS_RS12700 (WP_012889336.1, 278 aa), SROS_RS13310 (WP_012889453.1, 360 aa), SROS_RS13800 (WP_012889550.1, 346 aa), SROS_RS15285 (WP_043655699.1, 301 aa), SROS_RS15600 (WP_012889907.1, 299 aa), SROS_RS17400 (WP_012890263.1, 372 aa), SROS_RS18035 (WP_012890383.1, 342 aa), SROS_RS18080 (WP_012890392.1, 351 aa), SROS_RS18815 (WP_012890537.1, 441 aa), SROS_RS18820 (WP_012890538.1, 357 aa), SROS_RS18825 (WP_012890539.1, 373 aa), SROS_RS20050 (WP_012890777.1, 289 aa), SROS_RS20100 (WP_012890787.1, 285 aa), SROS_RS20205 (WP_043652425.1, 324 aa), SROS_RS20210 (WP_012890809.1, 285 aa), SROS_RS22175 (WP_012891173.1, 288 aa), SROS_RS23735 (WP_245564237.1, 304 aa), SROS_RS25165 (WP_012891727.1, 304 aa), SROS_RS25880 (WP_012891872.1, 287 aa), SROS_RS27205 (WP_012892131.1, 297 aa), SROS_RS27965 (WP_012892284.1, 322 aa), SROS_RS29640 (WP_012892607.1, 298 aa), SROS_RS30940 (WP_012892857.1, 329 aa), SROS_RS32000 (WP_012893069.1, 333 aa), SROS_RS32615 (WP_043657295.1, 307 aa), SROS_RS34430 (WP_218919734.1, 373 aa), SROS_RS35570 (WP_012893789.1, 339 aa), SROS_RS37620 (WP_012894195.1, 383 aa), SROS_RS37625 (WP_012894196.1, 335 aa), SROS_RS37940 (WP_012894262.1, 318 aa), SROS_RS39925 (WP_012894651.1, 442 aa), SROS_RS43300 (WP_012895322.1, 302 aa), SROS_RS43590 (WP_012895383.1, 301 aa), SROS_RS44840 (WP_012895632.1, 356 aa), SROS_RS44925 (WP_012895649.1, 322 aa), SROS_RS52990 (WP_012890536.1, 392 aa)
- PncA, Ureidoacrylate amidohydrolase (COG1335; EC 3.5.1.110): SROS_RS01740 (WP_012887147.1, 209 aa), SROS_RS08285 (WP_012888457.1, 190 aa), SROS_RS09655 (WP_012888729.1, 206 aa), SROS_RS15175 (WP_012889822.1, 194 aa), SROS_RS22385 (WP_012891214.1, 186 aa), SROS_RS22905 (WP_012891303.1, 203 aa), SROS_RS24300 (WP_012891560.1, 186 aa), SROS_RS31995 (WP_012893068.1, 215 aa), SROS_RS33560 (WP_012893388.1, 198 aa), SROS_RS38750 (WP_012894421.1, 201 aa)
- RidA, Enamine deaminase RidA (COG0251; EC 3.5.99.10): SROS_RS02125 (WP_012887226.1, 131 aa), SROS_RS02185 (WP_012887237.1, 152 aa), SROS_RS02650 (WP_012887331.1, 133 aa), SROS_RS04645 (WP_012887721.1, 136 aa), SROS_RS07475 (WP_012888292.1, 128 aa), SROS_RS14120 (WP_148269081.1, 130 aa), SROS_RS17475 (WP_012890277.1, 134 aa), SROS_RS17540 (WP_012890287.1, 135 aa), SROS_RS18205 (WP_012890414.1, 137 aa), SROS_RS21200 (WP_012890995.1, 140 aa), SROS_RS29690 (WP_012892616.1, 402 aa), SROS_RS46355 (WP_012893072.1, 345 aa), SROS_RS50545 (WP_012895461.1, 140 aa)
- NfnB, Malonic semialdehyde reductase (COG0778; EC 1.1.1.298): SROS_RS06625 (WP_012888119.1, 439 aa), SROS_RS09245 (WP_012888649.1, 223 aa), SROS_RS14600 (WP_012889711.1, 195 aa), SROS_RS17130 (WP_012890207.1, 330 aa), SROS_RS20245 (WP_012890816.1, 199 aa), SROS_RS21965 (WP_012891134.1, 215 aa), SROS_RS23275 (WP_012891362.1, 333 aa)
- YdfG, 3-hydroxy acid dehydrogenase (COG4221; 1.1.1.298;EC 1.1.1.381): SROS_RS04555 (WP_012887705.1, 245 aa), SROS_RS08565 (WP_012888513.1, 228 aa), SROS_RS12380 (WP_012889273.1, 213 aa), SROS_RS25335 (WP_052317039.1, 261 aa), SROS_RS31310 (WP_012892934.1, 278 aa), SROS_RS31950 (WP_012893059.1, 254 aa), SROS_RS34870 (WP_012893657.1, 219 aa), SROS_RS42030 (WP_012895072.1, 255 aa), SROS_RS42050 (WP_012895075.1, 258 aa)
- RutF, NADH-flavin reductase (COG1853; EC 1.5.1.42): SROS_RS10105 (WP_012888822.1, 207 aa), SROS_RS33750 (WP_012893428.1, 179 aa), SROS_RS39435 (WP_012894557.1, 159 aa), SROS_RS39915 (WP_012894648.1, 168 aa), SROS_RS46345 (WP_012893046.1, 430 aa), SROS_RS49600 (WP_012890110.1, 172 aa)
- UraA, Xanthine/uracil permease (COG2233): SROS_RS32220 (WP_012893111.1, 473 aa)

Pathway or system: Pyrimidine degradation.
